A KEGG organism pathway
Organism: Haloprofundus sp. MHR1 (Prokaryotes > Archaea > Methanobacteriota > Haloprofundus)
Projected from a reference pathway through KEGG orthologs, so not all of it need apply to this organism.

[Reactions]
Succinate + Quinone => Fumarate + Hydroquinone. Quinone + Succinate <=> Hydroquinone + Fumarate (R02164, EC 1.3.5.1). Catalysed by succinate dehydrogenase flavoprotein subunit: FCF25_01295, FCF25_04820; succinate dehydrogenase iron-sulfur subunit: FCF25_04815; succinate dehydrogenase cytochrome b subunit: sdhC (FCF25_04805); succinate dehydrogenase membrane anchor subunit: FCF25_04810.
Ubiquinone + NADH + H+ => Ubiquinol + NAD+. Ubiquinone + NADH + H+ + 4 H+ <=> Ubiquinol + NAD+ + 4 H+ (R11945, EC 7.1.1.2). Catalysed by NADH-quinone oxidoreductase subunit F: FCF25_09830; NADH-quinone oxidoreductase subunit H: FCF25_12635; NADH-quinone oxidoreductase subunit I: FCF25_12630; NADH-quinone oxidoreductase subunit J: FCF25_12625; NADH-quinone oxidoreductase subunit K: nuoK (FCF25_12615); NADH-quinone oxidoreductase subunit L: nuoL (FCF25_12610); NADH-quinone oxidoreductase subunit M: FCF25_12605; NADH-quinone oxidoreductase subunit N: FCF25_12600.

[Other genes on the map]
FCF25_12650: NADH-quinone oxidoreductase subunit
FCF25_12645: NADH-quinone oxidoreductase subunit
FCF25_12640: NADH-quinone oxidoreductase subunit
FCF25_13940: NADH-quinone oxidoreductase subunit
FCF25_13965: NADH dehydrogenase FAD-containing subunit [K03885; EC 1.6.5.9]
FCF25_14820: NAD(P)/FAD-dependent oxidoreductase [K03885; EC 1.6.5.9]
FCF25_12765: protoheme IX farnesyltransferase [K02257; EC 2.5.1.141]
FCF25_12900: heme-copper oxidase subunit III [K02276; EC 7.1.1.9]
FCF25_09480: cytochrome-c oxidase [K02274; EC 7.1.1.9]
FCF25_11550: cytochrome c oxidase subunit I [K02274; EC 7.1.1.9]
coxB (FCF25_12760): cytochrome c oxidase subunit II [K02275; EC 7.1.1.9]
FCF25_04190: cytochrome oxidase assembly protein [K02259; EC 1.17.99.9]
FCF25_08095: ATP synthase subunit
FCF25_08100: ATP synthase subunit
FCF25_08085: V-type ATP synthase subunit

This pathway is Oxidative phosphorylation - Haloprofundus sp. MHR1.
KEGG pathway halm00190
Class: Metabolism > Energy metabolism

[Modules complete in this genome]
Succinate dehydrogenase, prokaryotes (M00149)
Cytochrome c oxidase, prokaryotes (M00155)
V/A-type ATPase, prokaryotes (M00159)
